Organism: Mus musculus (translated from human by orthology)
Evidence: text mining, prediction, high-throughput screens or automatic expansion of pathway diagrams; not curated as such by hand

Text-mined or predicted regulation:
Transcription factors without a cited paper, each regulates transcription of [this gene product]: Cebpa [PAZAR, ReMap, DoRothEA confidence B]; Cebpg, Mafb, Mybl2, Nr2f6, Pdx1 [ReMap, DoRothEA confidence D]; Ctcf, Egr1, Esr1, Fos, Foxa1, Gata2, Gata3, Hnf4a, Stat1, Tfap2c, Vdr [PAZAR, DoRothEA confidence D]

Target: Mtmr7
Identifier: Q9Z2C9
Protein name: Phosphatidylinositol-3-phosphate phosphatase MTMR7